Clusters of the STRING functional association network
Organism: Fusicatenibacter saccharivorans

O-Antigen nucleotide sugar biosynthesis, and Polysaccharide biosynthetic process: CUN35741.1, CUN36457.1, CUO05854.1, arnB, CUO09909.1, glf, CUO26817.1, yvhJ, wcaJ_1, wbbL_1, hyaD_1, CUO27046.1, CUO27077.1, CUO27113.1, kfoC_3, CUO27186.1, CUO27221.1, tagH_1, CUO27299.1, rmlC, rmlD_1, rmlA, CUO44062.1, capD, wbbL_2, CUO45151.1, rffG, lacA_2, rfbD, rfbC, CUO72286.1, CUO72391.1, ispD1_1, rfbB, CUO72495.1, kfoC_5, CUO72556.1, CUO72584.1, CUO72617.1, mshA, CUO72672.1, CUO72927.1, algA, fcl, gmd, ribF
ATP synthesis: atpB, atpE, atpF, atpH, atpA_1, atpG, atpD_1, atpC
O-Antigen nucleotide sugar biosynthesis, and Polysaccharide biosynthetic process: CUN35741.1, CUN36457.1, CUO05854.1, arnB, CUO09909.1, glf, wcaJ_1, hyaD_1, CUO27046.1, CUO27077.1, CUO27113.1, kfoC_3, CUO27186.1, CUO27221.1, tagH_1, CUO27299.1, rmlC, rmlD_1, rmlA, CUO44062.1, capD, wbbL_2, CUO45151.1, rffG, rfbD, rfbC, CUO72286.1, CUO72391.1, ispD1_1, rfbB, CUO72927.1, algA, fcl, gmd
O-Antigen nucleotide sugar biosynthesis, and Polysaccharide biosynthesis protein: CUN35741.1, CUO05854.1, arnB, glf, wcaJ_1, CUO27113.1, kfoC_3, rmlC, rmlD_1, rmlA, CUO44062.1, capD, wbbL_2, rffG, rfbD, rfbC, CUO72286.1, CUO72391.1, ispD1_1, rfbB, algA, fcl, gmd
O-Antigen nucleotide sugar biosynthesis, and Polysaccharide biosynthesis protein: CUN35741.1, CUO05854.1, arnB, glf, wcaJ_1, CUO27113.1, kfoC_3, rmlC, rmlD_1, rmlA, CUO44062.1, capD, wbbL_2, rffG, algA, fcl, gmd
Mixed, incl. CoA-binding domain, and Guanylyltransferase activity: wcaJ_1, CUO27113.1, kfoC_3, wbbL_2, algA
Polyketide sugar unit biosynthesis: glf, rmlC, rmlD_1, rmlA, rffG
Mixed, incl. dTDP-rhamnose metabolic process, and LicD family: rfbD, rfbC, CUO72286.1, CUO72391.1, ispD1_1, rfbB
Mixed, incl. rRNA (adenine-N6,N6-)-dimethyltransferase activity, and Mannosylation: hyaD_1, CUO27077.1, CUO27186.1, CUO27221.1, tagH_1, CUO27299.1, CUO45151.1
Glycosyl transferase family 2, and Glycosyltransferase sugar-binding region containing DXD motif: CUO72495.1, kfoC_5, CUO72556.1, CUO72584.1, mshA
Mixed, incl. Polysaccharide biosynthetic process, and Glycosyltransferase, DXD sugar-binding motif: CUN35627.1, CUN35666.1, CUN35703.1, CUN36272.1, lmrA, CUO38617.1, CUO38657.1, CUO38705.1, CUO38742.1, CUO38778.1, CUO38822.1, CUO44546.1, ywqE, CUO44656.1, ywqD, cpsD_1, wcaJ_4, pimB_2, CUO44819.1, kfoC_4, CUO44892.1, CUO44928.1, CUO44961.1, hyaD_4, hyaD_5, CUO45072.1, CUO45184.1, CUO45217.1, tagH_2, CUO45296.1, hyaD_6, CUO45362.1
Mixed, incl. Nucleotide-diphospho-sugar transferases, and Flagellum site-determining protein YlxH/ Fe-S cluster assembling factor NBP35: CUO44546.1, ywqE, CUO44656.1, ywqD, cpsD_1, wcaJ_4, pimB_2, CUO44819.1, kfoC_4, CUO44892.1, CUO44928.1, CUO44961.1, hyaD_4, hyaD_5, CUO45072.1, CUO45184.1, CUO45217.1, tagH_2, CUO45296.1, hyaD_6, CUO45362.1
Mixed, incl. Glycosyltransferase, DXD sugar-binding motif, and Glycosyltransferase 2-like: CUO44819.1, kfoC_4, CUO44892.1, CUO44928.1, CUO44961.1, hyaD_4, hyaD_5, CUO45072.1, CUO45184.1, CUO45217.1, tagH_2
Glycosyltransferase, DXD sugar-binding motif, and Glycosyltransferase like family 2: CUO44819.1, CUO44892.1, CUO44928.1, hyaD_4, hyaD_5, CUO45072.1
Mixed, incl. Flagellum site-determining protein YlxH/ Fe-S cluster assembling factor NBP35, and Capsule organization: ywqE, CUO44656.1, ywqD, cpsD_1, wcaJ_4, pimB_2
Mixed, incl. Regulation of carbohydrate metabolic process, and Uncharacterised nucleotidyltransferase: CUN35627.1, CUN35666.1, CUN35703.1, CUN36272.1, lmrA, CUO38617.1, CUO38657.1, CUO38705.1, CUO38742.1, CUO38778.1, CUO38822.1
Mixed, incl. Uncharacterised nucleotidyltransferase, and Bacteriocin metabolic process: lmrA, CUO38617.1, CUO38657.1, CUO38705.1, CUO38822.1
Mixed, incl. Glycosyl transferases group 1, and Domain of unknown function DUF4874: CUN35816.1, arnC_1, pimB_1, CUN35964.1, CUN35998.1, CUN36037.1, CUN36082.1, CUN36116.1, CUN36159.1, CUN36198.1
Glycosyl transferases group 1, and Domain of unknown function DUF4874: CUN35816.1, pimB_1, CUN35998.1, CUN36037.1, CUN36198.1
Mixed, incl. Lipopolysaccharide biosynthesis, and AAA domain: hyaD_2, CUO27716.1, wcaJ_2, hyaD_3, CUO27856.1, gutB_2, ispD2, CUO28053.1, ppk_1, CUO28133.1, CUO28189.1, phoH, yccM_2
Mixed, incl. Lipopolysaccharide biosynthesis, and Zinc-binding dehydrogenase: hyaD_2, CUO27716.1, wcaJ_2, hyaD_3, CUO27856.1, gutB_2, ispD2
Mixed, incl. Ribosomal small subunit biogenesis, and De novo CTP biosynthetic process: rseP, cdsA, uppS, frr, pyrH, truB, nrnA_2, rbfA, infB, CUO92139.1, nusA, rimP
Mixed, incl. AAA domain, and Polyphosphate kinase: ppk_1, CUO28133.1, CUO28189.1, phoH, yccM_2
Mixed, incl. Ribosomal small subunit biogenesis, and Ethanolamine utilisation - propanediol utilisation: truB, nrnA_2, rbfA, infB, CUO92139.1, nusA, rimP
Mixed, incl. NodB homology domain, and BspA type Leucine rich repeat region (6 copies): pdaA_1, CUO31310.1, pgaC, CUO31378.1, CUO31462.1, CUO36660.1, pdaA_2
Sodium:dicarboxylate symporter, and RmlD-like substrate binding domain: CUO46510.1, dctA, mepA_22, rmlD_2, gltP
Mixed, incl. Cell wall/choline-binding repeat, and EamA domain: polC_1, toxA_1, CUO27456.1, CUO27485.1, CUO27516.1, CUO27549.1, CUO27587.1, toxA_3, CUO43922.1, CUO43956.1, caiT, CUO44031.1, immR_2, CUO44166.1, CUO57179.1, CUO73161.1, fucU, lytA, CUO85362.1, toxA_4, CUO87272.1, CUP00386.1, CUP01765.1
Mixed, incl. Cell wall/choline-binding repeat, and EamA domain: polC_1, toxA_1, CUO27456.1, CUO27485.1, CUO27516.1, CUO27549.1, CUO27587.1, toxA_3, CUO43922.1, CUO43956.1, caiT, CUO44031.1, immR_2, CUO44166.1, lytA, CUO85362.1, toxA_4
Mixed, incl. Cell wall/choline-binding repeat, and MobA-like NTP transferase: polC_1, toxA_1, CUO43922.1, CUO43956.1, caiT, CUO44031.1, immR_2, CUO44166.1, lytA, CUO85362.1, toxA_4
Mixed, incl. MobA-like NTP transferase, and VanZ-like: CUO43922.1, CUO43956.1, caiT, CUO44031.1, immR_2, CUO44166.1
Cell wall/choline-binding repeat, and Exonuclease, RNase T/DNA polymerase III: polC_1, toxA_1, lytA, CUO85362.1, toxA_4
EamA domain, and Acyltransferase family: CUO27456.1, CUO27485.1, CUO27516.1, CUO27549.1, CUO27587.1
Mixed, incl. GHMP kinase N-terminal domain, and Glycosylation: CUO57179.1, CUO73161.1, fucU, CUO87272.1, CUP01765.1
Mixed, incl. Polyphosphate kinase, and Nucleus: CUN34478.1, CUN34496.1, ppk_2, ppx, CUO98165.1
Mixed, incl. Sulfur relay system, and Selenocompound metabolism: ywnA_1, ygfU, mnmA, nifU_1, nifS, cymR_2, sufB, ecfA1_3, xpt, CUO15256.1, hcrA, hcrC, CUO15408.1, thiI, iscS, rsmE, prmA, CUO35876.1, ywnA_2, CUO40003.1, wcaJ_3, cpsB, cap8A, cpsD_2, CUO45923.1, CUO45954.1, moaC, mog, selD, CUO46083.1, sufS, CUO46154.1, CUO46184.1, CUO46229.1, CUO46266.1, moaA, CUO46343.1, CUO46380.1, modA, modB, fbpC, CUO52388.1, CUO52416.1, CUO52446.1, CUO52472.1, CUO52499.1, CUO52528.1, nifU_2, csd, sufD, CUO63043.1, yurY, CUO63115.1, CUO89658.1, CUO89691.1, topB_5, nirC
Mixed, incl. Sulfur relay system, and Selenocompound metabolism: ywnA_1, ygfU, mnmA, nifU_1, nifS, cymR_2, sufB, ecfA1_3, xpt, CUO15256.1, hcrA, hcrC, CUO15408.1, thiI, iscS, rsmE, prmA, CUO35876.1, ywnA_2, CUO40003.1, wcaJ_3, cpsB, cap8A, cpsD_2, CUO45923.1, CUO45954.1, moaC, mog, selD, CUO46083.1, sufS, CUO46154.1, CUO46184.1, CUO46229.1, CUO46266.1, moaA, CUO46343.1, CUO46380.1, modA, modB, fbpC, nifU_2, csd, sufD, CUO63043.1, yurY, CUO63115.1, CUO89658.1, CUO89691.1, topB_5, nirC
Mixed, incl. Folate biosynthesis, and Molybdate ion transport: ygfU, xpt, CUO15256.1, hcrA, hcrC, CUO15408.1, wcaJ_3, cpsB, cap8A, cpsD_2, CUO45923.1, CUO45954.1, moaC, mog, selD, CUO46083.1, sufS, CUO46154.1, CUO46184.1, CUO46229.1, CUO46266.1, moaA, CUO46343.1, CUO46380.1, modA, modB, fbpC
Mixed, incl. Folate biosynthesis, and Molybdate ion transport: ygfU, xpt, CUO15256.1, hcrA, hcrC, CUO15408.1, CUO45954.1, moaC, mog, selD, CUO46083.1, sufS, CUO46154.1, CUO46184.1, CUO46229.1, CUO46266.1, moaA, CUO46343.1, CUO46380.1, modA, modB, fbpC
Mixed, incl. Prosthetic group metabolic process, and Molybdate ion transport: moaC, mog, selD, CUO46083.1, sufS, CUO46154.1, CUO46184.1, CUO46266.1, moaA, CUO46343.1, modA, modB, fbpC
Prosthetic group metabolic process: moaC, mog, CUO46266.1, moaA, CUO46343.1
